Pathway: Sulfur relay system - Xanthomonas hortorum pv. gardneri
KEGG pathway xga04122
Organism: Xanthomonas hortorum pv. gardneri (Prokaryotes > Bacteria > other Gammaproteobacteria > Xanthomonas)
Genes are placed on KEGG's reference pathway by orthology. The organism may not use every step.
Class: Genetic Information Processing > Folding, sorting and degradation

## Interactions and regulation (reference wiring, genes placed by orthology)
  Key: -> activation, -| inhibition, => induced expression, =| repressed expression, --- binding, -+- dissociation, ..> indirect effect, -/- lost interaction, ... state change.
  BI317_06460 [moaD] -> BI317_06465 [MOCS2B]

## Genes
  BI317_15270: sulfurtransferase [K01011; EC 2.8.1.1, 2.8.1.2]
  BI317_12790: tRNA 2-thiouridine(34) synthase MnmA [K00566; EC 2.8.1.13]
  BI317_06465: molybdopterin-converting factor chain 2 [K03635; EC 2.8.1.12]
  BI317_06450: cyclic pyranopterin phosphate synthase MoaA [K03639; EC 4.1.99.22]
  BI317_06460: molybdopterin synthase sulfur carrier subunit [K03636]
  BI317_06455: molybdenum cofactor biosynthesis protein C [K03637; EC 4.6.1.17]
  BI317_05500: molybdenum cofactor biosynthesis protein B [K03638; EC 2.7.7.75]
  BI317_18620: sulfur carrier protein ThiS [K03154]
